Organism: Cenchrus purpureus
Source: MapMan bin assignment (PLAZA 5.0)

Genes assigned to this bin (1):
- GWHGAORA052885

MapMan bin: Amino acid metabolism > degradation > proline > proline dehydrogenase
Identifier: 4.2.3.1
Parent bin: Amino acid metabolism > degradation > proline
